Lipid IV(A) biosynthesis in Burkholderia cenocepacia J2315

Class: Glycolipid biosynthesis. Proteins placed by automatic annotation (unreviewed entries).

Sub-pathway: lipid IV(A) from (3R)-3-hydroxytetradecanoyl-[acyl-carrier-protein] and UDP-N-acetyl-alpha-D-glucosamine
Step 2 of 6: UDP-3-O-acyl-N-acetylglucosamine deacetylase (EC 3.5.1.108). Genes: wcbS (BCAL3219, B4EDD8)
  a UDP-3-O-[(3R)-3-hydroxyacyl]-N-acetyl-alpha-D-glucosamine + H2O = a UDP-3-O-[(3R)-3-hydroxyacyl]-alpha-D-glucosamine + acetate [RHEA:67816]
Step 4 of 6: UDP-2,3-diacylglucosamine diphosphatase (EC 3.6.1.54). Genes: lpxH (BCAL2154, B4ED77)
  UDP-2-N,3-O-bis[(3R)-3-hydroxytetradecanoyl]-alpha-D-glucosamine + H2O = 2-N,3-O-bis[(3R)-3-hydroxytetradecanoyl]-alpha-D-glucosaminyl 1-phosphate + UMP + 2 H(+) [RHEA:25213]
